Organism: Triticum aestivum
Source: MapMan bin assignment (PLAZA 5.0)

Genes assigned to this bin (2):
- LOC123188677 (small nuclear ribonucleoprotein-associated protein B')
- LOC123052809 (small nuclear ribonucleoprotein-associated protein B')

MapMan bin: RNA processing > pre-mRNA splicing > U1/U2/U4/U5-associated Sm accessory ribonucleoprotein complex > component Sm-B
Identifier: 16.2.2.1
Parent bin: RNA processing > pre-mRNA splicing > U1/U2/U4/U5-associated Sm accessory ribonucleoprotein complex
